EMBL GEMs Poseidonocella sedimentorum KMM 9023 NRIC 0796 JCM 17311 KCTC 23692, a genome-scale metabolic model of Poseidonocella sedimentorum KMM 9023 NRIC 0796 JCM 17311 KCTC 23692: subsystems with one or two reactions
The model file names no subsystems; reactions are grouped by the subsystem or pathway that their identifiers have in BiGG, VMH, KEGG or MetaCyc, so a group may be only a fragment of its pathway.

Benzoate degradation
1. 3-oxoadipyl-CoA thiolase (3OXCOAT), EC 2.3.1.174
   CoA + 3-Oxoadipyl-CoA -> Acetyl-CoA + Succinyl-CoA  (cytosol)
   Genes: WP_092077425.1 or WP_092079003.1

Urea cycle and metabolism of amino groups
1. 4-Aminobutyraldehyde:NAD+ oxidoreductase (4ABUTD), EC 1.2.1.3
   4-Aminobutanal + H2O + NADP+ -> 4-Aminobutanoate + 2 H+ + NADPH  (cytosol)
   Genes: WP_092076753.1

Carbohydrate Metabolism
1. Acetolactate decarboxylase (ACLDC), EC 4.1.1.5
   (S)-2-Acetolactate + H+ -> CO2 + R Acetoin  (cytosol)

Propanoate metabolism
1. Acetyl-CoA synthase (propionate) (ACS2), EC 6.2.1.17
   ATP + CoA + Propionate (n-C3:0) -> AMP + Propanoyl-CoA + Diphosphate  (cytosol)
   Genes: WP_092078108.1
2. Propionyl-CoA carboxylase (PPCOAC), EC 6.4.1.3
   ATP + Bicarbonate + Propanoyl-CoA -> ADP + H+ + (S)-Methylmalonyl-CoA + Phosphate  (cytosol)
   Genes: WP_092075909.1

Alternate Carbon, Butanediol Metabolism
1. Acetoin dehydrogenase (ACTD2)
   CoA + NAD+ + R Acetoin -> Acetaldehyde + Acetyl-CoA + H+ + NADH  (cytosol)
   Genes: WP_092075845.1 and WP_092076454.1 and WP_092078836.1 and WP_092082286.1

Coenzymes and prosthetic groups
1. 4 amino 5 hydroxymethyl 2 methylpyrimidine synthetase (AHMMPS_1)
   5-amino-1-(5-phospho-D-ribosyl)imidazole + H2O -> 4-Amino-5-hydroxymethyl-2-methylpyrimidine + Glycolaldehyde + 0.5 O2 + Phosphate  (cytosol)

Purine metabolism (De novo)
1. Phosphoribosylaminoimidazole carboxylase  ATP dependent (AIRC1)
   5-amino-1-(5-phospho-D-ribosyl)imidazole + ATP + CO2 + H2O -> 5-amino-1-(5-phospho-D-ribosyl)imidazole-4-carboxylate + ADP + 2 H+ + Phosphate  (cytosol)
   Genes: WP_092081247.1 and WP_092081391.1

TCA cycle
1. Pyruvate dehydrogenase (dihydrolipoamide dehydrogenase) reversible (PDHcr), EC 1.8.1.4
   NAD+ + Dihydrolipoamide -> H+ + NADH + Lipoamide  (cytosol)
   Genes: WP_092077457.1 or WP_092078836.1
2. Oxoglutarate dehydrogenase (lipoamide) (AKGDa), EC 1.2.4.2
   2-Oxoglutarate + H+ + Lipoamide <-> CO2 + S Succinyldihydrolipoamide  (cytosol)
   Genes: WP_092077582.1

Stickland Reaction
1. D-alanine transaminase (ALATA_D), EC 2.6.1.21
   2-Oxoglutarate + D-Alanine <-> D-Glutamate + Pyruvate  (cytosol)
   Genes: WP_092080026.1

Glycerolipid metabolism
1. Alcohol dehydrogenase  glycerol  NADP (ALCD19y), EC 1.1.1.72
   D-Glyceraldehyde + H+ + NADPH -> Glycerol + NADP+  (cytosol)
   Genes: WP_092076508.1 or WP_092076522.1
2. D-Glyceraldehyde dehydrogenase (GLYALDDr), EC 1.2.1.3
   D-Glyceraldehyde + H2O + NAD+ -> (R)-Glycerate + 2 H+ + NADH  (cytosol)
   Genes: WP_092076753.1 or WP_092081634.1

Redox Metabolism
1. Aldehyde dehydrogenase  formaldehyde  NAD (ALDD1), EC 1.2.1.46
   Formaldehyde + H2O + NAD+ -> Formate + 2 H+ + NADH  (cytosol)
   Genes: WP_092081634.1

beta-Alanine metabolism
1. B alanine pyruvate aminotransferase (APATr), EC 2.6.1.18
   Beta-Alanine + Pyruvate <-> L-Alanine + Malonate semialdehyde  (cytosol)

Alternate Carbon and Nitrogen source, Amines and Polyamines Metabolism
1. Betaine-aldehyde dehydrogenase (BETALDHy), EC 1.2.1.8
   Betaine aldehyde + H2O + NADP+ -> Glycine betaine + 2 H+ + NADPH  (cytosol)
   Genes: WP_092076485.1
2. CHOLINE-SULFATASE-RXN (CHOLSH), EC 3.1.6.6
   H2O + Choline sulfate -> Choline + H+ + Sulfate  (cytosol)
   Genes: WP_092076132.1

Other Amino Acid Metabolism
1. Choline dehydrogenase (CHOLD), EC 1.1.1.1
   Choline + NAD+ -> Betaine aldehyde + H+ + NADH  (cytosol)
   Genes: WP_092076486.1
2. D amino acid oxidase (DALAOX), EC 1.4.3.3
   D-Alanine + H2O + O2 -> Hydrogen peroxide + Ammonium + Pyruvate  (cytosol)
   Genes: WP_092077555.1

Putative Transporters
1. Cyanate transport via proton symport (CYNTt2)
   Cyanate [extracellular space] + H+ [extracellular space] -> Cyanate [cytosol] + H+ [cytosol]
2. D-galactarte transport via proton symport, reversible (GALCTt2r)
   D-Galactarate [extracellular space] + H+ [extracellular space] <-> D-Galactarate [cytosol] + H+ [cytosol]

Pyrimidine catabolism
1. Dihydropyrimidinase (5,6-dihydrouracil) (DHPM1), EC 3.5.2.2
   5,6-dihydrouracil + H2O -> H+ + N-Carbamoyl-beta-alanine  (cytosol)
2. B-ureidopropionase (UPPN), EC 3.5.1.6
   2 H+ + H2O + N-Carbamoyl-beta-alanine -> Beta-Alanine + CO2 + Ammonium  (cytosol)
   Genes: WP_092081893.1

Fatty Acid Metabolism
1. FAS200
   3 H+ + Malonyl-CoA + 2 NADPH + Octadecanoate (n-C18:0) -> CO2 + CoA + H2O + 2 NADP+ + Arachidic acid  (cytosol)

Methane metabolism
1. Formate dehydrogenase (FDH), EC 1.2.1.2
   Formate + NAD+ -> CO2 + NADH  (cytosol)
   Genes: WP_092075870.1 and WP_092081524.1

Wood Ljungadhl Pathway
1. Formate Dehydrogenase(Ferredoxin dependent) (FDH7)
   CO2 + H+ + Ferredoxin (reduced form 4:2) -> Formate + Ferredoxin (oxidized form 4:2)  (cytosol)
   Genes: WP_092076590.1

Membrane bioenergetics
1. FMN reductase  NADPH dependent (FMNRy)
   FMN + H+ + NADPH -> NADP+ + Flavin mononucleotide reduced  (cytosol)
   Genes: WP_092077560.1

Glycolysis
1. GADktpp, EC 1.1.99.3
   FAD [cytosol] + D-Gluconate [periplasm] <-> FADH2 [cytosol] + 2-Dehydro-D-gluconate [periplasm]
   Genes: WP_092076106.1 and WP_092081312.1

One carbon pool by folate
1. Glycine cleavage complex (GCCb), EC 2.1.2.10
   5,6,7,8-Tetrahydrofolate + S Aminomethyldihydrolipoylprotein -> 5,10-Methylenetetrahydrofolate + Ammonium + Dihydrolipolprotein  (cytosol)
   Genes: WP_092078595.1 or WP_092078620.1 or WP_092078757.1

Glyoxylate Metabolism
1. Glycolate dehydrogenase (NAD) (GLYCLTDx), EC 1.1.1.79
   Glyoxylate + H+ + NADH -> Glycolate + NAD+  (cytosol)
   Genes: WP_092075828.1 or WP_092080174.1 or WP_092080205.1
2. Glycolate dehydrogenase (NADP) (GLYCLTDy), EC 1.1.1.79
   Glyoxylate + H+ + NADPH -> Glycolate + NADP+  (cytosol)
   Genes: WP_092080174.1 or WP_092080205.1

Calvin cycle/Pentose phosphate pathway
1. Glyoxalase I; Ni-dependent (GLYOX_1), EC 4.4.1.5
   (R)-S-Lactoylglutathione <-> Reduced glutathione + Methylglyoxal  (cytosol)
   Genes: WP_092082433.1

Purine metabolism
1. Gnnuc (GNNUC), EC 3.2.2.8
   Guanosine + H2O -> Guanine + D-Ribose  (cytosol)
   Genes: WP_092077733.1

Butanoate metabolism
1. HCO3 equilibration reaction (HCO3E), EC 4.2.1.1
   CO2 + H2O <-> H+ + Bicarbonate  (cytosol)
   Genes: WP_092079706.1 (can also be spontaneous)

Fatty acid elongation
1. B-ketoacyl synthetase (palmitate, n-C16:0) (KAS8), EC 2.3.1.85
   Acetyl-CoA + 20 H+ + 7 Malonyl-CoA + 14 NADPH -> 7 CO2 + 8 CoA + 6 H2O + Hexadecanoate (n-C16:0) + 14 NADP+  (cytosol)
   Genes: WP_092077981.1 and WP_092081931.1

Channel-type facilitator
1. Potassium transport out via proton antiport (Kt3r)
   Potassium [cytosol] + H+ [extracellular space] -> H+ [cytosol] + Potassium [extracellular space]
   Genes: WP_092075974.1 or WP_092075976.1 or WP_092075978.1 or WP_092075980.1 or WP_092075982.1

Anaplerotic Pathway
1. Lactate dehydrogenase (LACD)
   Menaquinol 8 + 2 Pyruvate + Dihydrolipoyl carrier protein LarG <-> 2 D-Lactate + Menaquinone 8 + Lipoyl carrier protein LarG  (cytosol)

Starch and sucrose metabolism
1. Alpha glucosidase (MALT), EC 3.2.1.20
   H2O + Maltose -> 2 D-Glucose  (cytosol)
   Genes: WP_092077217.1 or WP_092081939.1

Photosynthesis
1. Mehler reaction (MEHLER), EC 1.6.3.2
   H+ + NADPH + 0.5 O2 -> H2O + NADP+  (cytosol)
   Genes: WP_092082415.1

Inositol phosphate metabolism
1. Myo Inositol 1 phosphate synthase (MI1PS), EC 5.5.1.4
   D-Glucose 6-phosphate -> 1D-myo-Inositol 1-phosphate  (cytosol)

1 2 Propanediol Catabolism
1. Methylmalonate-semialdehyde dehydrogenase (propanol) (MMSAD2), EC 1.2.1.87
   CoA + NAD+ + Propanal <-> H+ + NADH + Propanoyl-CoA  (cytosol)
   Genes: WP_092082008.1

Inositol Metabolism
1. Methylmalonate-semialdehyde dehydrogenase (malonic semialdehyde) (MMSAD3), EC 1.2.1.27
   CoA + Malonate semialdehyde + NAD+ -> Acetyl-CoA + CO2 + NADH  (cytosol)
   Genes: WP_092082008.1

Energy Metabolism
1. NADH dehydrogenase (NADHDH)
   3 H+ [cytosol] + NADH [cytosol] + Ubiquinone [cytosol] -> NAD+ [cytosol] + 2 H+ [extracellular space] + Ubiquinol [cytosol]
   Genes: WP_092075868.1

Other
1. Ammomnium proton dissociation (NH3c)
   H+ + Ammonia <-> Ammonium  (cytosol)
   Genes: none (spontaneous)

Biomass and maintenance functions
1. Nucleoside-triphosphatase (ATP) (NTP1), EC 3.6.4.9
   ATP + H2O -> ADP + H+ + Phosphate  (cytosol)
   Genes: WP_092076701.1 or WP_092076792.1 or WP_092081905.1
2. ATP maintenance requirement (ATPM), EC 3.6.1.15, 3.6.1.3, 3.6.1.5
   ATP + H2O -> ADP + H+ + Phosphate  (cytosol)
   Genes: none (spontaneous)

Amino Acid Metabolism
1. Ornithine transacetylase (ORNTAC), EC 2.3.1.35
   N2-Acetyl-L-ornithine + L-Glutamate <-> N-Acetyl-L-glutamate + Ornithine  (cytosol)
   Genes: WP_092075760.1 or WP_092076713.1
2. Phosphoserine:homoserine phosphotransferase (STPT1)
   L-Homoserine + O-Phospho-L-serine -> O-Phospho-L-homoserine + L-Serine  (cytosol)

Gluconeogenesis
1. Pyruvate dehydrogenase (lipoamide) (PDHa), EC 1.2.4.1
   H+ + Pyruvate + Lipoamide -> CO2 + S-Acetyldihydrolipoamide  (cytosol)
   Genes: WP_092081546.1
2. Pyruvate dehydrogenase (dihydrolipoamide) reversible (PDHbr), EC 2.3.1.12
   CoA + S-Acetyldihydrolipoamide <-> Acetyl-CoA + Dihydrolipoamide  (cytosol)
   Genes: WP_092078149.1 or WP_092081549.1

Respiration
1. Polyphosphate kinase (PPK2r)
   ATP + Diphosphate -> ADP + Inorganic triphosphate  (cytosol)
   Genes: WP_092076323.1 or WP_092081620.1
2. Polyphosphate kinase (PPKr)
   ATP + Phosphate -> ADP + Diphosphate  (cytosol)
   Genes: WP_092076323.1

Vitamin B6 metabolism
1. Pyridoxine oxidase (PYDXNO), EC 1.4.3.5
   O2 + Pyridoxine -> Hydrogen peroxide + Pyridoxal  (cytosol)
   Genes: WP_092078483.1

Pyridoxine Metabolism
1. Pyridoxal oxidase (PYDXO), EC 1.4.3.5
   2 Hydrogen peroxide + Pyridoxamine -> 2 H2O + Ammonium + 0.5 O2 + Pyridoxal  (cytosol)
   Genes: WP_092078483.1

PEP-dependent transporter
1. D-sorbitol transport via PEP:Pyr PTS (SBTpts)
   Phosphoenolpyruvate [cytosol] + D-Sorbitol [extracellular space] -> Pyruvate [cytosol] + D-Sorbitol 6-phosphate [cytosol]

Secondary transporters
1. D sorbitol transport in via proton symport (SBTt2)
   H+ [extracellular space] + D-Sorbitol [extracellular space] -> H+ [cytosol] + D-Sorbitol [cytosol]

Cofactor Metabolism
1. SHCHF2
   Fe2+ + Sirohydrochlorin 2 -> 2 H+ + Siroheme  (cytosol)
   Genes: WP_092079982.1

Alanine, aspartate and glutamate metabolism
1. Serine-pyruvate aminotransferase (SPTc), EC 2.6.1.51
   Pyruvate + L-Serine <-> L-Alanine + Hydroxypyruvate  (cytosol)
   Genes: WP_092082185.1

Oxidoreduction of electron transfer metabolites
1. Succinyl-coA reductase (NADPH) (SSCOARy), EC 1.2.1.76
   H+ + NADPH + Succinyl-CoA <-> CoA + NADP+ + Succinic semialdehyde  (cytosol)
   Genes: WP_092081879.1

SUCC transport
1. Succinate transport via ABC system (SUCCabc)
   ATP [cytosol] + H2O [cytosol] + Succinate [extracellular space] -> ADP [cytosol] + H+ [cytosol] + Phosphate [cytosol] + Succinate [cytosol]
   Genes: WP_092077128.1

Cofactor and Prosthetic Group Metabolism
1. Hydrogen peroxide reductase (thioredoxin) (THIORDXi), EC 1.11.1.16
   Hydrogen peroxide + Reduced thioredoxin -> 2 H2O + Oxidized thioredoxin  (cytosol)
   Genes: (WP_092077023.1 and WP_092080291.1) or (WP_092077195.1 and WP_092080291.1)

ATP-driven transport
1. L-threonine transport via ABC system (THRabc)
   ATP [cytosol] + H2O [cytosol] + L-Threonine [extracellular space] -> ADP [cytosol] + H+ [cytosol] + Phosphate [cytosol] + L-Threonine [cytosol]
   Genes: WP_092075836.1 and WP_092076247.1 and WP_092079549.1 and WP_092079556.1 and WP_092080011.1

Thiamine metabolism
1. Thiaminase (TMN), EC 3.5.99.2
   H2O + Thiamin -> 4-Amino-5-hydroxymethyl-2-methylpyrimidine + 4-Methyl-5-(2-hydroxyethyl)-thiazole + H+  (cytosol)
   Genes: WP_092082591.1

Tryptophan metabolism
1. Tryptophan transaminase (TRPTA), EC 2.6.1.27
   2-Oxoglutarate + L-Tryptophan <-> L-Glutamate + Indolepyruvate  (cytosol)
   Genes: WP_092077142.1 or WP_092077873.1 or WP_092078985.1 or WP_092081422.1

UREA CYCLE
1. Urease (UREA), EC 3.5.1.5
   2 H+ + H2O + Urea -> CO2 + 2 Ammonium  (cytosol)
   Genes: (WP_092075444.1 and WP_092075450.1 and WP_092075452.1) or (WP_092075435.1 and WP_092075437.1 and WP_092075439.1 and WP_092075444.1 and WP_092075450.1 and WP_092075452.1 and WP_092075454.1)

Transport, ABC system
1. Urea transport via ABC system (periplasm) (UREAabcpp)
   ATP [cytosol] + H2O [cytosol] + Urea [periplasm] -> ADP [cytosol] + H+ [cytosol] + Phosphate [cytosol] + Urea [cytosol]
   Genes: WP_092076282.1 and WP_092076284.1 and WP_092076286.1 and WP_092076290.1 and WP_092078032.1